Alpha-ribazole biosynthesis in Candidatus Electrothrix aarhusensis

Class: Nucleoside biosynthesis. Proteins placed by automatic annotation (unreviewed entries).

Sub-pathway: alpha-ribazole from 5,6-dimethylbenzimidazole
Step 1 of 2: nicotinate-nucleotide--dimethylbenzimidazole phosphoribosyltransferase (EC 2.4.2.21). Genes: cobT (H206_06161, A0A444J3B7)
  5,6-dimethylbenzimidazole + nicotinate beta-D-ribonucleotide = alpha-ribazole 5'-phosphate + nicotinate + H(+) [RHEA:11196]
